Organism: Thermodesulfovibrio yellowstonii DSM 11347, genome GCF_000020985.1 (Other_Bacteria); 10 of 18 orthologous groups of one pathway present.

- GpsA, Glycerol-3-phosphate dehydrogenase (COG0240; EC 1.1.1.94): THEYE_RS02885 (WP_012545485.1, 330 aa)
- Idi, Isopentenyldiphosphate isomerase (COG1443; EC 5.3.3.2): THEYE_RS07850 (WP_164924863.1, 195 aa)
- LldD, Isopentenyl-diphosphate delta-isomerase (COG1304; EC 5.3.3.2): THEYE_RS00365 (WP_012546010.1, 338 aa)
- Dxr, 1-deoxy-D-xylulose 5-phosphate reductoisomerase (COG0743; EC 1.1.1.267): THEYE_RS01125 (WP_012546435.1, 381 aa)
- IspA, Geranylgeranyl pyrophosphate synthase (COG0142; EC 2.5.1.10): THEYE_RS01005 (WP_012545645.1, 295 aa), THEYE_RS07410 (WP_012546623.1, 322 aa)
- IspD, 2-C-methyl-D-erythritol 4-phosphate cytidylyltransferase (COG1211; EC 2.7.7.60): THEYE_RS00360 (WP_012546162.1, 387 aa)
- IspE, 4-diphosphocytidyl-2-C-methyl-D-erythritol 2-phosphate synthase (COG1947; EC 2.7.1.148): THEYE_RS07200 (WP_012545467.1, 285 aa)
- IspF, 2-C-methyl-D-erythritol 2,4-cyclodiphosphate synthase (COG0245; EC 4.6.1.12): THEYE_RS00360 (WP_012546162.1, 387 aa)
- IspG, 4-hydroxy-3-methylbut-2-enyl diphosphate synthase IspG/GcpE (COG0821; EC 1.17.7.1;EC 1.17.7.3): THEYE_RS01810 (WP_012546314.1, 349 aa)
- IspH, 4-Hydroxy-3-methylbut-2-enyl diphosphate reductase IspH (COG0761; EC 1.17.7.4): THEYE_RS08740 (WP_012544912.1, 289 aa)
Not found in this genome: GlpA (COG0578), DAK1 (COG2376), GldA (COG0371), PksG (COG3425), HMG1 (COG1257), ERG12 (COG1577), ERG8 (COG3890), MVD1 (COG3407)

Pathway or system: Isoprenoid biosynthesis.
